L-arginine biosynthesis in Scrofimicrobium canadense

Class: Amino-acid biosynthesis. Proteins placed by automatic annotation (unreviewed entries).

Sub-pathway: N(2)-acetyl-L-ornithine from L-glutamate
Step 1 of 4: amino-acid N-acetyltransferase (EC 2.3.1.1); glutamate N-acetyltransferase (EC 2.3.1.35). Genes: argJ (FYJ24_03690, A0A6N7VQ81)
  L-glutamate + acetyl-CoA = N-acetyl-L-glutamate + CoA + H(+) [RHEA:24292]
  N(2)-acetyl-L-ornithine + L-glutamate = N-acetyl-L-glutamate + L-ornithine [RHEA:15349]
Step 2 of 4: acetylglutamate kinase (EC 2.7.2.8). Genes: argB (FYJ24_03695, A0A6N7W6T9)
  N-acetyl-L-glutamate + ATP = N-acetyl-L-glutamyl 5-phosphate + ADP [RHEA:14629]
Step 3 of 4: N-acetyl-gamma-glutamyl-phosphate reductase (EC 1.2.1.38). Genes: argC (FYJ24_03685, A0A6N7W6L9)
  N-acetyl-L-glutamate 5-semialdehyde + phosphate + NADP(+) = N-acetyl-L-glutamyl 5-phosphate + NADPH + H(+) [RHEA:21588]

Sub-pathway: carbamoyl phosphate from bicarbonate
Step 1 of 1: carbamoyl-phosphate synthase (glutamine-hydrolyzing) (EC 6.3.5.5). Genes: carA (FYJ24_08805, A0A6N7W645)
  hydrogencarbonate + L-glutamine + 2 ATP + H2O = carbamoyl phosphate + L-glutamate + 2 ADP + phosphate + 2 H(+) [RHEA:18633]
  L-glutamine + H2O = L-glutamate + NH4(+) [RHEA:15889]
Step 1 of 1: carbamoyl-phosphate synthase (glutamine-hydrolyzing) (EC 6.3.5.5); carbamoyl-phosphate synthase (ammonia) (EC 6.3.4.16). Genes: carB (FYJ24_08810, A0A6N7W8V2)
  hydrogencarbonate + L-glutamine + 2 ATP + H2O = carbamoyl phosphate + L-glutamate + 2 ADP + phosphate + 2 H(+) [RHEA:18633]
  hydrogencarbonate + NH4(+) + 2 ATP = carbamoyl phosphate + 2 ADP + phosphate + 2 H(+) [RHEA:18029]

Sub-pathway: L-arginine from L-ornithine and carbamoyl phosphate
Step 2 of 3: argininosuccinate synthase (EC 6.3.4.5). Genes: argG (FYJ24_09865, A0A6N7W9F6)
  L-citrulline + L-aspartate + ATP = 2-(N(omega)-L-arginino)succinate + AMP + diphosphate + H(+) [RHEA:10932]
Step 3 of 3: argininosuccinate lyase (EC 4.3.2.1). Genes: argH (FYJ24_09880, A0A6N7W737)
  2-(N(omega)-L-arginino)succinate = fumarate + L-arginine [RHEA:24020]

Not placed at a step:
Other members. Genes: argR (FYJ24_09860, A0A6N7W6Q0)
